# Or5ak25
Organism: Mus musculus (translated from human by orthology)
Evidence: text mining, prediction, high-throughput screens or automatic expansion of pathway diagrams; not curated as such by hand
Identifier: Q8VF74

Text-mined or predicted regulation:
1. Transcription factors without a cited paper, each regulates transcription of Or5ak25: Ctcf [PAZAR, DoRothEA confidence D]